Path2Models BMID000000142685: C5-Branched dibasic acid metabolism
Organism: Exiguobacterium antarcticum (strain B7)
3 reactions and 5 genes.
The model assigns no subsystems; reactions are grouped by the KEGG pathway of their KEGG reaction, so a group may be only a fragment of its pathway. Arrows are two-way because the pipeline did not curate directions.

reaction | equation | compartment | EC | gene rule | PMID
MNXR392_i: pyruvate:pyruvate acetaldehydetransferase (decarboxylating) | H(+) + 2 pyruvate <-> CO(2) + 2-acetyllactate | intracellular | 2.2.1.6, 4.1.3.18 | Eab7_0247 or Eab7_2107 | -
MNXR391_i: 2-Acetolactate carboxy-lyase | H(+) + 2-acetyllactate <-> CO(2) + (R)-acetoin | intracellular | 4.1.1.5 | Eab7_2108 | -
MNXR3139_i: Itaconate:CoA ligase (ADP-forming) | CoA + itaconate(2-) + ATP <-> itaconyl-CoA(5-) + ADP + phosphate | intracellular | 6.2.1.5 | Eab7_1741 or Eab7_1742 | -

Genes: Eab7_0247, Eab7_2107, Eab7_2108, Eab7_1741, Eab7_1742